One subsystem of EMBL GEMs Syntrophorhabdus aromaticivorans UI, a genome-scale metabolic model of Syntrophorhabdus aromaticivorans UI: 69 reactions and 58 genes.
The model file names no subsystems; reactions are grouped by the subsystem or pathway that their identifiers have in BiGG, VMH, KEGG or MetaCyc, so a group may be only a fragment of its pathway.

1. 2-dehydro-D-gluconate reductase (NADH)
   H+ + NADH + 2-Dehydro-D-gluconate => D-Gluconate + NAD+  (cytosol)
   Genes: WP_028893665.1

2. 5-dehydro-D-gluconate reductase, EC 1.1.1.69
   5-Dehydro-D-gluconate + H+ + NADPH <=> D-Gluconate + NADP+  (cytosol)
   Genes: WP_051409263.1

3. 2-dehydro-D-gluconate reductase (NADPH), EC 1.1.1.215
   H+ + NADPH + 2-Dehydro-D-gluconate => D-Gluconate + NADP+  (cytosol)
   Genes: WP_028893665.1

4. Arabinose-5-phosphate isomerase, EC 5.3.1.13
   D-Ribulose 5-phosphate <=> D-Arabinose 5-phosphate  (cytosol)
   Genes: WP_038002533.1 or WP_051409349.1

5. N-acetylmuramate 6-phosphate hydrolase, EC 4.2.1.126
   N-acetylmuramate 6-phosphate + H2O => N-Acetyl-D-glucosamine 6-phosphate + D-Lactate  (cytosol)
   Genes: WP_028894348.1

6. N-acetylglucosamine-6-phosphate deacetylase, EC 3.5.1.25
   N-Acetyl-D-glucosamine 6-phosphate + H2O => Acetate + D-Glucosamine 6-phosphate  (cytosol)
   Genes: WP_051409200.1

7. Glucosamine-6-phosphate deaminase, EC 3.5.99.6
   D-Glucosamine 6-phosphate + H2O => D-Fructose 6-phosphate + Ammonium  (cytosol)
   Genes: WP_028893885.1

8. Mannose-6-phosphate isomerase, EC 5.3.1.8
   D-Mannose 6-phosphate <=> D-Fructose 6-phosphate  (cytosol)
   Genes: WP_028895597.1 or WP_084218948.1

9. N-acetylmannosamine 6-phosphate epimerase, EC 5.1.3.9
   N-Acetyl-D-mannosamine 6-phosphate <=> N-Acetyl-D-glucosamine 6-phosphate  (cytosol)

10. N-Acetylneuraminate lyase, EC 4.1.3.3
   N-Acetylneuraminate => N-Acetyl-D-mannosamine + Pyruvate  (cytosol)

11. N-acetyl-D-mannosamine kinase, EC 2.7.1.60
   N-Acetyl-D-mannosamine + ATP => N-Acetyl-D-mannosamine 6-phosphate + ADP + H+  (cytosol)
   Genes: WP_028894118.1

12. Alcohol dehydrogenase (methanol), EC 1.1.1.244
   Methanol + NAD+ <=> Formaldehyde + H+ + NADH  (cytosol)
   Genes: WP_028894541.1

13. Alcohol dehydrogenase (butanol), EC 1.1.1, 1.1.1.-
   NAD+ + Butanol <=> Butanal + H+ + NADH  (cytosol)

14. Aldehyde dehydrogenase (butanal, NAD)
   Butanal + H2O + NAD+ => Butyrate (n-C4:0) + 2 H+ + NADH  (cytosol)
   Genes: WP_084218979.1

15. Butyraldehyde:ferredoxin oxidoreductase
   Butanal + H2O + Ferredoxin (oxidized form 4:2) <=> Butyrate (n-C4:0) + 3 H+ + Ferredoxin (reduced form 4:2)  (cytosol)
   Genes: WP_028894588.1

16. Pyruvate synthase
   2-Oxobutanoate + CoA + Ferredoxin (oxidized form 4:2) <=> CO2 + H+ + Propanoyl-CoA + Ferredoxin (reduced form 4:2)  (cytosol)
   Genes: WP_028894009.1 and WP_028894011.1 and WP_038002311.1 and WP_038002997.1

17. 4-methyl-2-oxopentaoate dehydrogenase (ferredoxin)
   4-Methyl-2-oxopentanoate + CoA + Ferredoxin (oxidized form 4:2) <=> CO2 + H+ + Isovaleryl-CoA + Ferredoxin (reduced form 4:2)  (cytosol)
   Genes: WP_028894009.1 and WP_028894011.1 and WP_038002311.1 and WP_038002997.1

18. 3-methyl-2-oxobutanoate dehydrogenase (ferredoxin)
   3-Methyl-2-oxobutanoate + CoA + Ferredoxin (oxidized form 4:2) <=> CO2 + H+ + Isobutyryl-CoA + Ferredoxin (reduced form 4:2)  (cytosol)
   Genes: WP_028894009.1 and WP_028894011.1 and WP_038002311.1 and WP_038002997.1

19. 3-methyl-2-oxopentanoate dehydrogenase (ferredoxin)
   (S)-3-Methyl-2-oxopentanoate + CoA + Ferredoxin (oxidized form 4:2) <=> CO2 + H+ + 2-Methylbutanoyl-CoA + Ferredoxin (reduced form 4:2)  (cytosol)
   Genes: WP_028894009.1 and WP_028894011.1 and WP_038002311.1 and WP_038002997.1

20. Aldehyde dehydrogenase (phenylacetaldehyde, NAD), EC 1.2.1.5
   H2O + NAD+ + Phenylacetaldehyde <=> 2 H+ + NADH + Phenylacetic acid  (cytosol)
   Genes: WP_084218979.1

21. Phenylacetate-CoA ligase, EC 6.2.1.30
   ATP + CoA + Phenylacetic acid => AMP + Phenylacetyl-CoA + Diphosphate  (cytosol)
   Genes: WP_028895332.1 or WP_038002235.1 or WP_051409220.1

22. Aldehyde dehydrogenase (propanal, NADP)
   H2O + NADP+ + Propanal => 2 H+ + NADPH + Propionate (n-C3:0)  (cytosol)
   Genes: WP_084218979.1

23. Acetate-CoA ligase (ADP-forming), EC 6.2.1.13
   ATP + CoA + Propionate (n-C3:0) => ADP + Phosphate + Propanoyl-CoA  (cytosol)
   Genes: WP_028893414.1

24. L-fucose isomerase, EC 5.3.1.3
   D Arabinose <=> D-Ribulose  (cytosol)
   Genes: WP_028894992.1

25. Arginine deiminase, EC 3.5.3.6
   L-Arginine + H2O => L-Citrulline + Ammonium  (cytosol)
   Genes: WP_028893545.1

26. 3,5-cyclic-nucleotide phosphodiesterase
   H2O + Cyclic diguanosine monophosphate => H+ + 5-Phosphoguanylyl(3->5)guanosine  (cytosol)
   Genes: WP_028893817.1 or WP_028893925.1 or WP_028894409.1 or WP_028894522.1 or WP_028894951.1 or WP_028895016.1 or WP_051409160.1 or WP_084218960.1 or WP_084219062.1 or WP_084219135.1

27. 2,4-dihydroxyhept-2-ene-1,7-dioic acid aldolase, EC 4.1.2.52
   2,4-Dihydroxyhept-2-enedioate => Pyruvate + Succinic semialdehyde  (cytosol)

28. Deoxyribokinase, EC 2.7.1.15
   ATP + Deoxyribose => 2-Deoxy-D-ribose 5-phosphate + ADP + H+  (cytosol)
   Genes: WP_028893463.1

29. Deoxyribose-phosphate aldolase, EC 4.1.2.4
   2-Deoxy-D-ribose 5-phosphate => Acetaldehyde + Glyceraldehyde 3-phosphate  (cytosol)

30. Acetaldehyde:ferredoxin oxidoreductase
   Acetaldehyde + H2O + Ferredoxin (oxidized form 4:2) => Acetate + 3 H+ + Ferredoxin (reduced form 4:2)  (cytosol)
   Genes: WP_028894588.1

31. Aldehyde dehydrogenase (acetaldehyde, NAD), EC 1.2.1.5
   Acetaldehyde + H2O + NAD+ => Acetate + 2 H+ + NADH  (cytosol)
   Genes: WP_028893544.1 or WP_084218979.1

32. Aldehyde dehydrogenase (acetaldehyde, NADP), EC 1.2.1.5
   Acetaldehyde + H2O + NADP+ => Acetate + 2 H+ + NADPH  (cytosol)
   Genes: WP_084218979.1

33. Tagatose-bisphosphate aldolase, EC 4.1.2.40
   D-Tagatose 1,6-biphosphate <=> Dihydroxyacetone phosphate + Glyceraldehyde 3-phosphate  (cytosol)

34. Alkaline phosphatase, EC 3.1.3.2
   Dihydroxyacetone phosphate + H2O => Dihydroxyacetone + Phosphate  (cytosol)
   Genes: WP_051409045.1

35. Glycerol-3-phosphate dehydrogenase (NADP), EC 1.1.1.94
   Glycerol 3-phosphate + NADP+ <=> Dihydroxyacetone phosphate + H+ + NADPH  (cytosol)
   Genes: WP_084219016.1

36. Phosphopentomutase 2 (deoxyribose), EC 5.4.2.7
   2-Deoxy-D-ribose 1-phosphate <=> 2-Deoxy-D-ribose 5-phosphate  (cytosol)

37. Fructose-1-phosphate kinase, EC 2.7.1.56
   ATP + D-Fructose 1-phosphate => ADP + D-Fructose 1,6-bisphosphate + H+  (cytosol)
   Genes: WP_028894432.1

38. Galactokinase, EC 2.7.1.6
   ATP + D-Galactose <=> ADP + Alpha-D-Galactose 1-phosphate + H+  (cytosol)

39. UDPglucose--hexose-1-phosphate uridylyltransferase, EC 2.7.7.12
   Alpha-D-Galactose 1-phosphate + UDPglucose <=> D-Glucose 1-phosphate + UDPgalactose  (cytosol)
   Genes: WP_028894378.1

40. Phosphoglucomutase, EC 5.4.2.5
   D-Glucose 1-phosphate <=> D-Glucose 6-phosphate  (cytosol)
   Genes: WP_028893244.1 or WP_051409108.1

41. UDPglucose 4-epimerase, EC 5.1.3.2
   UDPglucose <=> UDPgalactose  (cytosol)
   Genes: WP_028893505.1 or WP_028894707.1 or WP_028895023.1 or WP_028895232.1 or WP_084219131.1

42. Galactitol-1-phosphate dehydrogenase, EC 1.1.1.251, 1.1.1.
   Galactitol 1-phosphate + NAD+ <=> H+ + NADH + D-Tagatose 6-phosphate  (cytosol)
   Genes: WP_028895840.1

43. Phosphofructokinase, EC 2.7.1.56
   ATP + D-Tagatose 6-phosphate => ADP + H+ + D-Tagatose 1,6-biphosphate  (cytosol)
   Genes: WP_028895649.1

44. Hydroxypyruvate reductase (NADH), EC 1.1.1.81
   H+ + Hydroxypyruvate + NADH => (R)-Glycerate + NAD+  (cytosol)
   Genes: WP_028893665.1 or WP_028894392.1

45. Hydroxypyruvate reductase (NADPH), EC 1.1.1.81
   H+ + Hydroxypyruvate + NADPH => (R)-Glycerate + NADP+  (cytosol)
   Genes: WP_028893665.1

46. L-idonate 5-dehydrogenase, EC 1.1.1.366
   5-Dehydro-D-gluconate + H+ + NADH <=> L-Idonate + NAD+  (cytosol)

47. Ketoinositol reductase
   Myo-Inositol + NADP+ <=> H+ + NADPH + 2-Inosose  (cytosol)
   Genes: WP_084219025.1

48. Lactaldehyde dehydrogenase, EC 1.2.1.22
   H2O + L-Lactaldehyde + NAD+ => 2 H+ + L-Lactate + NADH  (cytosol)
   Genes: WP_084218979.1

49. Methylmalonyl-CoA decarboxylase, EC 4.1.1.9
   H+ + (S)-Methylmalonyl-CoA => CO2 + Propanoyl-CoA  (cytosol)

50. Maltooligosyltrehalose synthase (maltoheptaose)
   Maltoheptaose => Maltopentaosyltrehalose  (cytosol)
   Genes: WP_028895797.1

51. Maltooligosyltrehalose trehalohydrolase (maltopentaosyltrehalose)
   H2O + Maltopentaosyltrehalose => Maltopentaose + Trehalose  (cytosol)
   Genes: WP_038003932.1

52. Amylomaltase (maltopentaose), EC 2.4.1.25
   Maltose + Maltopentaose => D-Glucose + Maltohexaose  (cytosol)

53. Maltooligosyltrehalose synthase (maltohexaose)
   Maltohexaose => Maltotetraosyltrehalose  (cytosol)
   Genes: WP_028895797.1

54. Maltooligosyltrehalose trehalohydrolase (maltotetraosyltrehalose)
   H2O + Maltotetraosyltrehalose => Maltotetraose + Trehalose  (cytosol)
   Genes: WP_038003932.1

55. Amylomaltase (maltotetraose), EC 2.4.1.25
   Maltose + Maltotetraose => D-Glucose + Maltopentaose  (cytosol)

56. Maltooligosyltrehalose synthase (maltopentaose)
   Maltopentaose => Maltotriosyltrehalose  (cytosol)
   Genes: WP_028895797.1

57. Maltooligosyltrehalose trehalohydrolase (maltotriosyltrehalose)
   H2O + Maltotriosyltrehalose => Maltotriose + Trehalose  (cytosol)
   Genes: WP_038003932.1

58. Amylomaltase (maltotriose), EC 2.4.1.25
   Maltose + Maltotriose => D-Glucose + Maltotetraose  (cytosol)

59. Maltooligosyltrehalose synthase (maltotetraose)
   Maltotetraose => Maltosyltrehalose  (cytosol)
   Genes: WP_028895797.1

60. Maltooligosyltrehalose trehalohydrolase (maltosyltrehalose)
   H2O + Maltosyltrehalose => Maltose + Trehalose  (cytosol)
   Genes: WP_038003932.1

61. Alpha,alpha-trehalase, EC 3.2.1.28
   H2O + Trehalose => 2 D-Glucose  (cytosol)

62. Maltodextrin glucosidase (maltotriose), EC 3.2.1.20
   H2O + Maltotriose => D-Glucose + Maltose  (cytosol)

63. Phosphoglycolate phosphatase, EC 3.1.3.18
   2-Phosphoglycolate + H2O => Glycolate + Phosphate  (cytosol)
   Genes: WP_028893890.1 or WP_084219079.1

64. Glycolate oxidase
   Glycolate + Menaquinone 8 => Glyoxylate + Menaquinol 8  (cytosol)
   Genes: WP_028893113.1 and WP_028895560.1

65. Phosphomannomutase, EC 5.4.2.8
   D-Mannose 1-phosphate <=> D-Mannose 6-phosphate  (cytosol)
   Genes: WP_028893692.1 or WP_084218948.1

66. Propanal:ferredoxin oxidoreductase
   H2O + Propanal + Ferredoxin (oxidized form 4:2) => 3 H+ + Propionate (n-C3:0) + Ferredoxin (reduced form 4:2)  (cytosol)
   Genes: WP_028894588.1

67. Trehalose-phosphatase, EC 3.1.3.12
   H2O + Alpha,alpha'-Trehalose 6-phosphate => Phosphate + Trehalose  (cytosol)
   Genes: WP_028895650.1

68. Uridine hydrolase, EC 3.2.2.3
   H2O + Uridine => D-Ribose + Uracil  (cytosol)

69. Ribokinase, EC 2.7.1.15
   ATP + D-Ribose => ADP + H+ + Alpha-D-Ribose 5-phosphate  (cytosol)
   Genes: WP_028893463.1

Genes: WP_028893665.1, WP_051409263.1, WP_038002533.1, WP_051409349.1, WP_028894588.1, WP_028893414.1, WP_028894348.1, WP_051409200.1, WP_028894541.1, WP_084218979.1, WP_028893544.1, WP_051409045.1, WP_028894118.1, WP_028894992.1, WP_028893545.1, WP_028893817.1, WP_028893925.1, WP_028894409.1, WP_028894522.1, WP_028894951.1, WP_028895016.1, WP_051409160.1, WP_084218960.1, WP_084219062.1, WP_084219135.1, WP_028893463.1, WP_028894432.1, WP_084219016.1, WP_028893885.1, WP_028895840.1, WP_028893113.1, WP_028895560.1, WP_028894392.1, WP_084219025.1, WP_028895597.1, WP_084218948.1, WP_038003932.1, WP_028895797.1, WP_028895332.1, WP_038002235.1, WP_051409220.1, WP_028895649.1, WP_028893890.1, WP_084219079.1, WP_028893244.1, WP_051409108.1, WP_028893692.1, WP_028894009.1, WP_028894011.1, WP_038002311.1, WP_038002997.1, WP_028895650.1, WP_028893505.1, WP_028894707.1, WP_028895023.1, WP_028895232.1, WP_084219131.1, WP_028894378.1

Subsystem: Alternate Carbon Metabolism